L-tryptophan biosynthesis in Owenweeksia hongkongensis DSM 17368

Class: Amino-acid biosynthesis. Proteins placed by automatic annotation (unreviewed entries).

Sub-pathway: L-tryptophan from chorismate
Step 2 of 5: anthranilate phosphoribosyltransferase (EC 2.4.2.18). Genes: trpD (Oweho_3107, G8R336)
  N-(5-phospho-beta-D-ribosyl)anthranilate + diphosphate = 5-phospho-alpha-D-ribose 1-diphosphate + anthranilate [RHEA:11768]
Step 4 of 5: indole-3-glycerol-phosphate synthase (EC 4.1.1.48). Genes: trpC (Oweho_3106, G8R335)
  1-(2-carboxyphenylamino)-1-deoxy-D-ribulose 5-phosphate + H(+) = (1S,2R)-1-C-(indol-3-yl)glycerol 3-phosphate + CO2 + H2O [RHEA:23476]
Step 5 of 5: tryptophan synthase (EC 4.2.1.20). Genes: trpA (Oweho_3104, G8R333)
  (1S,2R)-1-C-(indol-3-yl)glycerol 3-phosphate + L-serine = D-glyceraldehyde 3-phosphate + L-tryptophan + H2O [RHEA:10532]
Step 5 of 5: tryptophan synthase (EC 4.2.1.20); phosphoribosylanthranilate isomerase (EC 5.3.1.24). Genes: trpF (Oweho_3105, G8R334)
  (1S,2R)-1-C-(indol-3-yl)glycerol 3-phosphate + L-serine = D-glyceraldehyde 3-phosphate + L-tryptophan + H2O [RHEA:10532]
  N-(5-phospho-beta-D-ribosyl)anthranilate = 1-(2-carboxyphenylamino)-1-deoxy-D-ribulose 5-phosphate [RHEA:21540]
